Tyrosine, Tryptophan, and Phenylalanine Metabolism in Cylindrospermum stagnale PCC 7417
Subsystem of EMBL GEMs Cylindrospermum stagnale PCC 7417, a genome-scale metabolic model of Cylindrospermum stagnale PCC 7417. It holds 19 reactions and 26 genes.
The model file names no subsystems; reactions are grouped by the subsystem or pathway that their identifiers have in BiGG, VMH, KEGG or MetaCyc, so a group may be only a fragment of its pathway.

1. 3-deoxy-D-arabino-heptulosonate 7-phosphate synthetase (DDPA), EC 2.5.1.54
   D-Erythrose 4-phosphate + H2O + Phosphoenolpyruvate => 2-Dehydro-3-deoxy-D-arabino-heptonate 7-phosphate + Phosphate  (cytosol)
   Genes: WP_015208744.1 or WP_015208750.1

2. 3-dehydroquinate synthase (DHQS), EC 4.2.3.4
   2-Dehydro-3-deoxy-D-arabino-heptonate 7-phosphate => 3-Dehydroquinate + Phosphate  (cytosol)
   Genes: WP_015208729.1

3. 3-dehydroquinate dehydratase, irreversible (DHQTi), EC 4.2.1.10
   3-Dehydroquinate => 3-Dehydroshikimate + H2O  (cytosol)
   Genes: WP_015210878.1 or WP_051056205.1

4. Shikimate dehydrogenase (SHK3Dr), EC 1.1.1.282
   3-Dehydroshikimate + H+ + NADPH <=> NADP+ + Shikimate  (cytosol)
   Genes: WP_015207003.1

5. Shikimate kinase (SHKK), EC 2.7.1.71
   ATP + Shikimate => ADP + H+ + Shikimate 5-phosphate  (cytosol)
   Genes: WP_015205798.1 or WP_015209183.1

6. 3-phosphoshikimate 1-carboxyvinyltransferase (PSCVT), EC 2.5.1.19
   Phosphoenolpyruvate + Shikimate 5-phosphate <=> 5-O-(1-Carboxyvinyl)-3-phosphoshikimate + Phosphate  (cytosol)
   Genes: WP_015205725.1

7. Chorismate synthase (CHORS), EC 4.2.3.5
   5-O-(1-Carboxyvinyl)-3-phosphoshikimate => Chorismate + Phosphate  (cytosol)
   Genes: WP_015209584.1

8. Anthranilate synthase (ANS), EC 4.1.3.27
   Chorismate + L-Glutamine => Anthranilate + L-Glutamate + H+ + Pyruvate  (cytosol)
   Genes: WP_015207694.1 or (WP_015207694.1 and WP_015208524.1) or (WP_015207694.1 and WP_015328251.1)

9. Anthranilate phosphoribosyltransferase (ANPRT), EC 2.4.2.18
   Anthranilate + 5-Phospho-alpha-D-ribose 1-diphosphate => Diphosphate + N-(5-Phospho-D-ribosyl)anthranilate  (cytosol)
   Genes: WP_015206101.1 or WP_015207694.1 or WP_015209010.1

10. Phosphoribosylanthranilate isomerase (irreversible) (PRAIi), EC 5.3.1.24
   N-(5-Phospho-D-ribosyl)anthranilate => 1-(2-Carboxyphenylamino)-1-deoxy-D-ribulose 5-phosphate  (cytosol)
   Genes: WP_015206275.1

11. Indole-3-glycerol-phosphate synthase (IGPS), EC 4.1.1.48
   1-(2-Carboxyphenylamino)-1-deoxy-D-ribulose 5-phosphate + H+ => C'-(3-Indolyl)-glycerol 3-phosphate + CO2 + H2O  (cytosol)
   Genes: WP_015207450.1

12. Tryptophan synthase (indoleglycerol phosphate) (TRPS1), EC 4.2.1.20
   C'-(3-Indolyl)-glycerol 3-phosphate + L-Serine => Glyceraldehyde 3-phosphate + H2O + L-Tryptophan  (cytosol)
   Genes: WP_015207805.1 and WP_041233543.1

13. Phenylalanine transaminase (PHETA1), EC 2.6.1.9
   2-Oxoglutarate + L-Phenylalanine <=> L-Glutamate + Phenylpyruvate  (cytosol)
   Genes: WP_015205752.1 or WP_015205916.1 or WP_015206598.1 or WP_015208954.1

14. Tyrosine transaminase (TYRTA), EC 2.6.1.1, 2.6.1.5, 2.6.1.57
   2-Oxoglutarate + L-Tyrosine <=> 3-(4-Hydroxyphenyl)pyruvate + L-Glutamate  (cytosol)
   Genes: WP_015205752.1 or WP_015205916.1 or WP_015206598.1 or WP_015208954.1

15. Indolepyruvate ferredoxin oxidoreductase (phenylpyvurate) (IOR2b)
   CoA + Phenylpyruvate + Ferredoxin (oxidized form 4:2) <=> CO2 + H+ + Phenylacetyl-CoA + Ferredoxin (reduced form 4:2)  (cytosol)

16. Indolepyruvate ferredoxin oxidoreductase (IORb)
   CoA + Indolepyruvate + Ferredoxin (oxidized form 4:2) <=> CO2 + H+ + Ferredoxin (reduced form 4:2) + S-2-(indol-3-yl)acetyl-CoA  (cytosol)

17. Chorismate mutase (CHORM), EC 5.4.99.5
   Chorismate => Prephenate  (cytosol)
   Genes: WP_041232997.1

18. Prephenate dehydrogenase (PPND), EC 1.3.1.12
   NAD+ + Prephenate => 3-(4-Hydroxyphenyl)pyruvate + CO2 + NADH  (cytosol)
   Genes: WP_015208755.1

19. Prephenate dehydratase (PPNDH), EC 4.2.1.91
   H+ + Prephenate => CO2 + H2O + Phenylpyruvate  (cytosol)
   Genes: WP_015210284.1